Organism: Homo sapiens
Evidence: text mining, prediction, high-throughput screens or automatic expansion of pathway diagrams; not curated as such by hand

Text-mined or predicted regulation:
- Transcription factors without a cited paper, each regulates transcription of [this gene product]: ESR1, TFAP2C [PAZAR, DoRothEA confidence D]; HNF4A, HNF4G, MAFF, MAFK, MYC, REST, SP2, TCF12 [ENCODE-proximal]; TGIF2 [ReMap, DoRothEA confidence D]
- Phosphorylation at Ser87 by PRKCA [PhosphoNetworks]
- Phosphorylation at Ser235 by RACK1 [REACH; PMID 34016142]

Target: EIF6
Identifier: P56537
Protein name: Eukaryotic translation initiation factor 6